Autophagy - yeast in Saccharomyces eubayanus
Subsystem of ecModel (Yeast-Species-GEMs, ec_Saccharomyces_eubayanus_GEM), a genome-scale metabolic model of Saccharomyces eubayanus. It holds 23 reactions and 9 genes.

1. serine palmitotransferase, EC 2.3.1.50
   L-serine + palmitoyl-CoA -> 3-ketosphinganine + CO2 + CoA  (endoplasmic reticulum)
   Genes: A0A0L8RN78_SACEU and A0A0L8RDV6_SACEU

2. PI 3-P phosphatase (1-16:0, 2-16:1), cytoplasm, EC 3.1.3.-, 3.1.3.36, 3.1.3.64
   H2O + 1-phosphatidyl-1D-myo-inositol 3-phosphate (1-16:0, 2-16:1) -> phosphate + 1-phosphatidyl-1D-myo-inositol (1-16:0, 2-16:1)  (cytoplasm)
   Genes: A0A0L8RC91_SACEU or A0A0L8RHP9_SACEU or A0A0L8RB12_SACEU or A0A0L8RHQ8_SACEU

3. PI 3-P phosphatase (1-16:1, 2-16:1), cytoplasm, EC 3.1.3.-, 3.1.3.36, 3.1.3.64
   H2O + 1-phosphatidyl-1D-myo-inositol 3-phosphate (1-16:1, 2-16:1) -> phosphate + 1-phosphatidyl-1D-myo-inositol (1-16:1, 2-16:1)  (cytoplasm)
   Genes: A0A0L8RC91_SACEU or A0A0L8RHP9_SACEU or A0A0L8RB12_SACEU or A0A0L8RHQ8_SACEU

4. PI 3-P phosphatase (1-18:0, 2-16:1), cytoplasm, EC 3.1.3.-, 3.1.3.36, 3.1.3.64
   H2O + 1-phosphatidyl-1D-myo-inositol 3-phosphate (1-18:0, 2-16:1) -> phosphate + 1-phosphatidyl-1D-myo-inositol (1-18:0, 2-16:1)  (cytoplasm)
   Genes: A0A0L8RC91_SACEU or A0A0L8RHP9_SACEU or A0A0L8RB12_SACEU or A0A0L8RHQ8_SACEU

5. PI 3-P phosphatase (1-18:1, 2-16:1), cytoplasm, EC 3.1.3.-, 3.1.3.36, 3.1.3.64
   H2O + 1-phosphatidyl-1D-myo-inositol 3-phosphate (1-18:1, 2-16:1) -> phosphate + 1-phosphatidyl-1D-myo-inositol (1-18:1, 2-16:1)  (cytoplasm)
   Genes: A0A0L8RC91_SACEU or A0A0L8RHP9_SACEU or A0A0L8RB12_SACEU or A0A0L8RHQ8_SACEU

6. PI 3-P phosphatase (1-16:0, 2-18:1), cytoplasm, EC 3.1.3.-, 3.1.3.36, 3.1.3.64
   H2O + 1-phosphatidyl-1D-myo-inositol 3-phosphate (1-16:0, 2-18:1) -> phosphate + 1-phosphatidyl-1D-myo-inositol (1-16:0, 2-18:1)  (cytoplasm)
   Genes: A0A0L8RC91_SACEU or A0A0L8RHP9_SACEU or A0A0L8RB12_SACEU or A0A0L8RHQ8_SACEU

7. PI 3-P phosphatase (1-16:1, 2-18:1), cytoplasm, EC 3.1.3.-, 3.1.3.36, 3.1.3.64
   H2O + 1-phosphatidyl-1D-myo-inositol 3-phosphate (1-16:1, 2-18:1) -> phosphate + 1-phosphatidyl-1D-myo-inositol (1-16:1, 2-18:1)  (cytoplasm)
   Genes: A0A0L8RC91_SACEU or A0A0L8RHP9_SACEU or A0A0L8RB12_SACEU or A0A0L8RHQ8_SACEU

8. PI 3-P phosphatase (1-18:0, 2-18:1), cytoplasm, EC 3.1.3.-, 3.1.3.36, 3.1.3.64
   H2O + 1-phosphatidyl-1D-myo-inositol 3-phosphate (1-18:0, 2-18:1) -> phosphate + 1-phosphatidyl-1D-myo-inositol (1-18:0, 2-18:1)  (cytoplasm)
   Genes: A0A0L8RC91_SACEU or A0A0L8RHP9_SACEU or A0A0L8RB12_SACEU or A0A0L8RHQ8_SACEU

9. PI 3-P phosphatase (1-18:1, 2-18:1), cytoplasm, EC 3.1.3.-, 3.1.3.36, 3.1.3.64
   H2O + 1-phosphatidyl-1D-myo-inositol 3-phosphate (1-18:1, 2-18:1) -> phosphate + 1-phosphatidyl-1D-myo-inositol (1-18:1, 2-18:1)  (cytoplasm)
   Genes: A0A0L8RC91_SACEU or A0A0L8RHP9_SACEU or A0A0L8RB12_SACEU or A0A0L8RHQ8_SACEU

10. 4PP-IP5 pyrophosphorylation to 4,5-PP2-IP4 (No1)
   4-diphospho-1D-myo-inositol pentakisphosphate + ATP + 2 H+ + 7.8468e-07 prot_A0A0L8RN56 -> 4,5-bis(diphospho)-1D-myo-inositol tetrakisphosphate + ADP + H2O  (cytoplasm)
   Genes: A0A0L8RN56_SACEU

11. 5-diphosphoinositol-1,2,3,4,6-pentakisphosphate synthase (No1)
   ATP + H+ + myo-inositol hexakisphosphate + 7.8468e-07 prot_A0A0L8RN56 -> 5-diphospho-1D-myo-inositol pentakisphosphate + ADP  (cytoplasm)
   Genes: A0A0L8RN56_SACEU

12. 6PP-IP5 pyrophosphorylation to 5,6-PP2-IP4 (No1)
   6-diphospho-1D-myo-inositol pentakisphosphate + ATP + 2 H+ + 7.8468e-07 prot_A0A0L8RN56 -> 5,6-bis(diphospho)-1D-myo-inositol tetrakisphosphate + ADP + H2O  (cytoplasm)
   Genes: A0A0L8RN56_SACEU

13. diphosphoinositol-1,3,4,6-tetrakisphosphate synthase (No1)
   ATP + 5 H+ + myo-inositol 1,3,4,5,6-pentakisphosphate + 2 phosphate + 7.8468e-07 prot_A0A0L8RN56 -> 5,6-bis(diphospho)-1D-myo-inositol tetrakisphosphate + ADP + 2 H2O  (cytoplasm)
   Genes: A0A0L8RN56_SACEU

14. inositol-1,4,5-triphosphate 6-kinase, nucleus (No1)
   1D-myo-inositol 1,4,5-trisphosphate [nucleus] + ATP [nucleus] + H+ [nucleus] + 7.8468e-07 prot_A0A0L8RNK1 [cytoplasm] -> 1D-myo-inositol 1,4,5,6-tetrakisphosphate [nucleus] + ADP [nucleus]
   Genes: A0A0L8RNK1_SACEU

15. inositol-1,4,5,6- tetrakisphosphate 3-kinase, nucleus (No1)
   1D-myo-inositol 1,4,5,6-tetrakisphosphate [nucleus] + ATP [nucleus] + H+ [nucleus] + 7.8468e-07 prot_A0A0L8RNK1 [cytoplasm] -> ADP [nucleus] + myo-inositol 1,3,4,5,6-pentakisphosphate [nucleus]
   Genes: A0A0L8RNK1_SACEU

16. inositol-1,4,5-trisphosphate 3-kinase, nucleus (No1)
   1D-myo-inositol 1,4,5-trisphosphate [nucleus] + ATP [nucleus] + H+ [nucleus] + 7.8468e-07 prot_A0A0L8RNK1 [cytoplasm] -> 1D-myo-inositol 1,3,4,5-tetrakisphosphate [nucleus] + ADP [nucleus]
   Genes: A0A0L8RNK1_SACEU

17. inositol-1,3,4,5-triphosphate 6-kinase, nucleus (No1)
   1D-myo-inositol 1,3,4,5-tetrakisphosphate [nucleus] + ATP [nucleus] + H+ [nucleus] + 7.8468e-07 prot_A0A0L8RNK1 [cytoplasm] -> ADP [nucleus] + myo-inositol 1,3,4,5,6-pentakisphosphate [nucleus]
   Genes: A0A0L8RNK1_SACEU

18. L-isoleucine transport
   L-isoleucine [vacuole] -> L-isoleucine [cytoplasm]
   Genes: A0A0L8RNC3_SACEU

19. L-isoleucine transport (reversible)
   L-isoleucine [cytoplasm] -> L-isoleucine [vacuole]
   Genes: A0A0L8RNC3_SACEU

20. L-leucine transport, vacuoluar
   L-leucine [vacuole] -> L-leucine [cytoplasm]
   Genes: A0A0L8RNC3_SACEU

21. L-leucine transport, vacuoluar (reversible)
   L-leucine [cytoplasm] -> L-leucine [vacuole]
   Genes: A0A0L8RNC3_SACEU

22. L-tyrosine transport
   L-tyrosine [vacuole] -> L-tyrosine [cytoplasm]
   Genes: A0A0L8RNC3_SACEU

23. L-tyrosine transport (reversible)
   L-tyrosine [cytoplasm] -> L-tyrosine [vacuole]
   Genes: A0A0L8RNC3_SACEU